Organism: Sisymbrium irio
Source: PlantRegMap
Method: promoter scan with the factor's binding motif, no further support

Genes with the motif in their promoter (602):
676716852, 676786686, 676772930, 676779926, 676729470, 676736506, 676776902, 676774640, 676789020, 676767386, 676759516, 676716796, 676744954, 676734384, 676779904, 676719498, 676721736, 676729902, 676767938, 676723312, 676711638, 676751696, 676769980, 676728740, 676780218,
676787248, 676753160, 676754220, 676700774, 676748854, 676727756, 676760760, 676757616, 676708272, 676793632, 676773606, 676740852, 676710368, 676745948, 676782556, 676763856, 676761686, 676741104, 676724334, 676756016, 676734940, 676785076, 676727208, 676789550, 676718972,
676767136, 676723562, 676753544, 676740002, 676698532, 676727804, 676725894, 676715650, 676700250, 676769562, 676721734, 676775488, 676783940, 676702976, 676768814, 676759682, 676770248, 676774182, 676793920, 676764328, 676776336, 676738346, 676758668, 676763806, 676736924,
676757546, 676736042, 676782794, 676716914, 676770338, 676698946, 676759032, 676779470, 676733624, 676749500, 676784976, 676775934, 676761678, 676699108, 676737140, 676699940, 676755072, 676770018, 676758598, 676715858, 676743462, 676700798, 676718290, 676711756, 676770880,
676741614, 676708144, 676779242, 676773036, 676773042, 676715894, 676744578, 676789920, 676767092, 676772262, 676771750, 676749702, 676719880, 676712382, 676753962, 676717230, 676768004, 676720472, 676750854, 676757690, 676708578, 676782062, 676766340, 676788890, 676773400,
676755022, 676723584, 676731678, 676779606, 676743998, 676793044, 676794802, 676748348, 676776774, 676794928, 676725868, 676714580, 676765240, 676767606, 676780508, 676716218, 676754160, 676696438, 676703520, 676764330, 676791092, 676779118, 676772516, 676707710, 676705186,
676777340, 676765238, 676728694, 676726600, 676703064, 676712868, 676759100, 676702024, 676706080, 676763470, 676721556, 676729906, 676741986, 676721588, 676791294, 676788390, 676765268, 676715116, 676748702, 676795036, 676715396, 676751508, 676771674, 676723604, 676773276,
676717496, 676719530, 676789056, 676705674, 676698024, 676788068, 676714264, 676733570, 676733622, 676771452, 676719496, 676784802, 676730774, 676757586, 676711640, 676767414, 676725500, 676774788, 676707912, 676770086, 676791192, 676714310, 676751126, 676776680, 676764566,
676705906, 676773960, 676711796, 676736676, 676787514, 676772422, 676770486, 676764808, 676738342, 676699788, 676726488, 676747006, 676764610, 676709124, 676773094, 676705394, 676704506, 676712250, 676724714, 676775930, 676719896, 676751738, 676760190, 676711916, 676700698,
676717176, 676739080, 676784602, 676794850, 676723792, 676752836, 676793898, 676758722, 676759012, 676725188, 676752782, 676773598, 676743134, 676741062, 676783966, 676720876, 676708060, 676758646, 676723062, 676732372, 676699818, 676699934, 676750374, 676772680, 676718508,
676783346, 676749690, 676743946, 676706354, 676757658, 676743460, 676730712, 676738444, 676733198, 676783060, 676732450, 676711476, 676760464, 676750974, 676782080, 676761482, 676737572, 676750370, 676710468, 676755698, 676778212, 676762210, 676765330, 676777696, 676731224,
676748462, 676775220, 676769848, 676779158, 676778344, 676700656, 676790874, 676727984, 676743682, 676722422, 676699986, 676721832, 676769660, 676703564, 676766702, 676702650, 676741026, 676773824, 676714148, 676701548, 676759510, 676704496, 676789994, 676769544, 676792176,
676717366, 676764564, 676759294, 676746512, 676718970, 676728708, 676783836, 676790898, 676746900, 676757654, 676748810, 676743736, 676760004, 676759306, 676762084, 676786944, 676702774, 676746704, 676731860, 676771448, 676704878, 676794532, 676769846, 676699978, 676763788,
676740922, 676737038, 676757744, 676728490, 676709102, 676700988, 676776202, 676767214, 676746978, 676777776, 676782952, 676740996, 676776682, 676734312, 676729554, 676740654, 676721762, 676735098, 676702406, 676742766, 676778526, 676697476, 676785426, 676722524, 676732412,
676767036, 676738524, 676785478, 676767192, 676776452, 676723954, 676738732, 676757844, 676739232, 676772444, 676788008, 676775848, 676793404, 676781704, 676751632, 676766388, 676736386, 676758994, 676720708, 676696970, 676704390, 676715892, 676735184, 676730492, 676782036,
676725786, 676783536, 676724290, 676744382, 676705726, 676752690, 676775816, 676709298, 676738964, 676698940, 676791498, 676716220, 676718114, 676772442, 676757288, 676776970, 676778914, 676720202, 676782004, 676763698, 676758810, 676774740, 676763154, 676705684, 676724990,
676698082, 676741542, 676767716, 676772176, 676762728, 676719916, 676780370, 676747942, 676710536, 676782202, 676740312, 676750630, 676743294, 676700934, 676761956, 676767128, 676778956, 676774508, 676784800, 676739754, 676791174, 676703016, 676747408, 676785872, 676741478,
676720464, 676788042, 676768880, 676767348, 676753152, 676765960, 676768678, 676788286, 676750632, 676771770, 676752540, 676737886, 676758430, 676740676, 676762258, 676714416, 676733576, 676744758, 676706310, 676737828, 676757030, 676766300, 676759994, 676722916, 676710818,
676700312, 676791094, 676717078, 676744528, 676788692, 676705006, 676717852, 676706716, 676708736, 676734386, 676721226, 676712424, 676776704, 676697954, 676790650, 676740552, 676744852, 676724320, 676739430, 676738144, 676777530, 676704528, 676707336, 676773374, 676707652,
676734214, 676703696, 676730796, 676742312, 676780998, 676782186, 676710010, 676720064, 676722660, 676764142, 676732580, 676789844, 676786838, 676705576, 676763376, 676771116, 676740388, 676776962, 676724722, 676786918, 676705424, 676783900, 676727550, 676785558, 676753356,
676719306, 676769222, 676779798, 676793880, 676765040, 676736678, 676736450, 676790914, 676727744, 676711374, 676723664, 676736330, 676735566, 676743144, 676792442, 676718668, 676793214, 676736996, 676706004, 676725584, 676735512, 676741102, 676729742, 676782064, 676712690,
676791146, 676784910, 676771036, 676712606, 676744644, 676732818, 676705574, 676736316, 676711488, 676719956, 676772900, 676757308, 676766100, 676736096, 676775514, 676764088, 676697316, 676726470, 676714046, 676791114, 676715224, 676756908, 676746168, 676792148, 676783200,
676708966, 676726762, 676707824, 676711302, 676785096, 676778700, 676783612, 676740064, 676712546, 676741310, 676788288, 676777222, 676718702, 676787784, 676750748, 676707442, 676757192, 676708336, 676719796, 676764754, 676790426, 676770786, 676789304, 676769648, 676731948,
676770256, 676748524, 676752412, 676757614, 676711986, 676748904, 676700538, 676754878, 676731222, 676730996, 676716148, 676773126, 676705288, 676736804, 676789016, 676724740, 676755156, 676740492, 676708210, 676711228, 676721814, 676788488, 676732176, 676712870, 676729874,
676721566, 676738868

Regulon: 676782636 targets
